Acvr1b
Organism: Rattus norvegicus (translated from human by orthology)
Evidence: text mining, prediction, high-throughput screens or automatic expansion of pathway diagrams; not curated as such by hand
Identifier: A0A8I6AKG7

Text-mined or predicted regulation:
Smad7 induces transcription of Acvr1b [ExTRI; PMID 12023024]
Transcription factors without a cited paper, each regulates transcription of Acvr1b: A0A8I5ZMQ8, Egr1, Ets1, Fos, Foxa1, Gata2, Hnf4a, Prdm14, Spi1, Tal1, Tfap2c [PAZAR, DoRothEA confidence D]